A KEGG organism pathway
Organism: Roseobacter fucihabitans (Prokaryotes > Bacteria > Alphaproteobacteria > Roseobacter)
Projected from a reference pathway through KEGG orthologs, so not all of it need apply to this organism.

Reaction sequence 1
Step 1: Propanoyl-CoA => (S)-Methylmalonyl-CoA. ATP + Propanoyl-CoA + HCO3- <=> ADP + Orthophosphate + (S)-Methylmalonyl-CoA (R01859, EC 6.4.1.3). Catalysed by propionyl-CoA carboxylase alpha subunit: accA1_2 (ROLI_029070); propionyl-CoA carboxylase beta subunit: pccB (ROLI_029130).
Step 2: (S)-Methylmalonyl-CoA <=> (R)-Methylmalonyl-CoA. (R)-Methylmalonyl-CoA <=> (S)-Methylmalonyl-CoA (R02765, EC 5.1.99.1). Catalysed by methylmalonyl-CoA/ethylmalonyl-CoA epimerase: epi (ROLI_036280).
Step 3: (R)-Methylmalonyl-CoA <=> Succinyl-CoA (R00833, EC 5.4.99.2). Catalysed by methylmalonyl-CoA mutase: mcm (ROLI_029040).

Further reactions
* Propenoyl-CoA <=> 3-Hydroxypropionyl-CoA. 3-Hydroxypropionyl-CoA <=> Propenoyl-CoA + H2O (R03045, EC 4.2.1.17). Catalysed by 3-hydroxyacyl-CoA dehydrogenase / enoyl-CoA hydratase / 3-hydroxybutyryl-CoA epimerase: fadJ_2 (ROLI_032520).
* 3-Oxopropanoate => Acetyl-CoA. 3-Oxopropanoate + CoA + NAD+ <=> Acetyl-CoA + CO2 + NADH + H+ (R00705, EC 1.2.1.18, 1.2.1.27). Catalysed by malonate-semialdehyde dehydrogenase (acetylating) / methylmalonate-semialdehyde dehydrogenase: bauC (ROLI_024230).
* 3-Oxopropanoate => Acetyl-CoA. 3-Oxopropanoate + CoA + NADP+ <=> Acetyl-CoA + CO2 + NADPH + H+ (R00706, EC 1.2.1.18). Catalysed by malonate-semialdehyde dehydrogenase (acetylating) / methylmalonate-semialdehyde dehydrogenase: bauC.
* (Z)-But-2-ene-1,2,3-tricarboxylate <=> (2S,3R)-3-Hydroxybutane-1,2,3-tricarboxylate. (2S,3R)-3-Hydroxybutane-1,2,3-tricarboxylate <=> (Z)-But-2-ene-1,2,3-tricarboxylate + H2O (R04425, EC 4.2.1.99). Catalysed by aconitate hydratase 2 / 2-methylisocitrate dehydratase: acnB (ROLI_002330); aconitate hydratase A / 2-methylisocitrate dehydratase: acnA (ROLI_027910).
* Propanoyl-CoA <=> Propionyladenylate. Propionyladenylate + CoA <=> AMP + Propanoyl-CoA (R00926, EC 6.2.1.1, 6.2.1.17). Catalysed by acetyl-CoA synthetase: acsA_1 (ROLI_028390); propionyl-CoA synthetase: acsA_2 (ROLI_032630).
* Propionyladenylate <=> Propanoate. ATP + Propanoate <=> Diphosphate + Propionyladenylate (R01354, EC 6.2.1.1, 6.2.1.17). Catalysed by acetyl-CoA synthetase: acsA_1; propionyl-CoA synthetase: acsA_2.
* Propanoyl phosphate <=> Propanoyl-CoA. Propanoyl-CoA + Orthophosphate <=> Propanoyl phosphate + CoA (R00921, EC 2.3.1.8). Catalysed by phosphate acetyltransferase: pta (ROLI_039400).
* Thiamin diphosphate + 2-Oxobutanoate => 2-(alpha-Hydroxypropyl)thiamine diphosphate. 2-Oxobutanoate + Thiamin diphosphate <=> 2-(alpha-Hydroxypropyl)thiamine diphosphate + CO2 (R10996, EC 1.2.4.4). Catalysed by 2-oxoisovalerate dehydrogenase E1 component: dxs_3 (ROLI_032340).
* 2-(alpha-Hydroxypropyl)thiamine diphosphate + Enzyme N6-(lipoyl)lysine <=> Enzyme N6-(S-propyldihydrolipoyl)lysine + Thiamin diphosphate (R10997, EC 1.2.4.4). Catalysed by 2-oxoisovalerate dehydrogenase E1 component: dxs_3.
* Enzyme N6-(dihydrolipoyl)lysine => Enzyme N6-(lipoyl)lysine. Enzyme N6-(dihydrolipoyl)lysine + NAD+ <=> Enzyme N6-(lipoyl)lysine + NADH + H+ (R07618, EC 1.8.1.4). Catalysed by dihydrolipoyl dehydrogenase: lpd3 (ROLI_007740), lpd (ROLI_024290), lpdA (ROLI_026850).
* Propenoyl-CoA => Propanoyl-CoA. Propanoyl-CoA + NADP+ <=> Propenoyl-CoA + NADPH + H+ (R00919, EC 1.3.1.-). Catalysed by acrylyl-CoA reductase (NADPH): acuI (ROLI_023630).
* beta-Alanine <=> 3-Oxopropanoate. beta-Alanine + 2-Oxoglutarate <=> 3-Oxopropanoate + L-Glutamate (R00908, EC 2.6.1.19). Catalysed by 4-aminobutyrate aminotransferase / (S)-3-amino-2-methylpropionate transaminase / 5-aminovalerate transaminase: davT (ROLI_040550).
* Acetyl-CoA => Malonyl-CoA. ATP + Acetyl-CoA + HCO3- <=> ADP + Orthophosphate + Malonyl-CoA (R00742, EC 6.4.1.2). Catalysed by acetyl-CoA carboxylase, biotin carboxylase subunit: accC (ROLI_017710); acetyl-CoA carboxylase carboxyl transferase subunit beta: accD (ROLI_039890); acetyl-CoA carboxylase biotin carboxyl carrier protein: accB (ROLI_017720).
* (S)-Methylmalonate semialdehyde => Propanoyl-CoA. (S)-Methylmalonate semialdehyde + CoA + NAD+ <=> Propanoyl-CoA + CO2 + NADH + H+ (R00935, EC 1.2.1.27). Catalysed by malonate-semialdehyde dehydrogenase (acetylating) / methylmalonate-semialdehyde dehydrogenase: bauC.
* Succinate <=> Succinyl-CoA. ATP + Succinate + CoA <=> ADP + Orthophosphate + Succinyl-CoA (R00405, EC 6.2.1.5). Catalysed by succinyl-CoA synthetase alpha subunit: sucD_2 (ROLI_007820); succinyl-CoA synthetase beta subunit: sucC_2 (ROLI_007880).

Other genes on the map
* accA (ROLI_002980): (GenBank) Acetyl-coenzyme

The pathway described above: Propanoate metabolism - Roseobacter fucihabitans
KEGG pathway rfu00640
Class: Metabolism > Carbohydrate metabolism

Modules complete in this genome
* Propanoyl-CoA metabolism, propanoyl-CoA => succinyl-CoA (M00741)
